Organism: Euglena gracilis. Proteins placed by automatic annotation (unreviewed entries).

Sub-pathway: D-glyceraldehyde 3-phosphate and glycerone phosphate from D-glucose
Step 4 of 4: fructose-bisphosphate aldolase (EC 4.1.2.13). Genes: alp (Q42728), alc (Q42729)
  beta-D-fructose 1,6-bisphosphate = D-glyceraldehyde 3-phosphate + dihydroxyacetone phosphate [RHEA:14729]

Sub-pathway: D-glyceraldehyde 3-phosphate from glycerone phosphate
Step 1 of 1: triose-phosphate isomerase (EC 5.3.1.1). Genes: TIM (Q6VEG5), Q6VEG6
  D-glyceraldehyde 3-phosphate = dihydroxyacetone phosphate [RHEA:18585]

Sub-pathway: pyruvate from D-glyceraldehyde 3-phosphate
Step 1 of 5: glyceraldehyde-3-phosphate dehydrogenase (phosphorylating) (EC 1.2.1.12); glyceraldehyde-3-phosphate dehydrogenase (NAD(P)(+)) (phosphorylating) (EC 1.2.1.59). Genes: gapC (Q43311)
  D-glyceraldehyde 3-phosphate + phosphate + NAD(+) = (2R)-3-phospho-glyceroyl phosphate + NADH + H(+) [RHEA:10300]
Step 1 of 5: glyceraldehyde-3-phosphate dehydrogenase (phosphorylating) (EC 1.2.1.12); glyceraldehyde-3-phosphate dehydrogenase (NAD(P)(+)) (phosphorylating) (EC 1.2.1.59). Genes: gapA (Q37322), A0A0S3IUP6
  D-glyceraldehyde 3-phosphate + phosphate + NAD(+) = (2R)-3-phospho-glyceroyl phosphate + NADH + H(+) [RHEA:10300]
  D-glyceraldehyde 3-phosphate + phosphate + NADP(+) = (2R)-3-phospho-glyceroyl phosphate + NADPH + H(+) [RHEA:10296]
Step 2 of 5: phosphoglycerate kinase (EC 2.7.2.3). Genes: PGKS (Q66PT2), PGKP (Q66PT3)
  (2R)-3-phosphoglycerate + ATP = (2R)-3-phospho-glyceroyl phosphate + ADP [RHEA:14801]

Not placed at a step:
Other members. Genes: eno29 (Q9LEK6), eno02 (Q9LEK7)

Pathway: glycolysis (carbohydrate degradation) in Euglena gracilis.
